Pathway: One carbon pool by folate - Blattabacterium punctulatus
KEGG pathway bpun00670
Organism: Blattabacterium punctulatus (Prokaryotes > Bacteria > Bacteroidota > Blattabacterium)
The steps and any description are KEGG's general ones. This genome's genes are matched to them by orthology.
Only part of this genome's gene assignments is listed here.
Class: Metabolism > Metabolism of cofactors and vitamins

[Reactions]
Tetrahydrofolate <=> 5,10-Methylenetetrahydrofolate. [Protein]-S8-aminomethyldihydrolipoyllysine + Tetrahydrofolate <=> Dihydrolipoylprotein + 5,10-Methylenetetrahydrofolate + Ammonia (R04125, EC 2.1.2.10). Catalysed by glycine cleavage system T protein (aminomethyltransferase): gcvT (DM780_00905).
5,10-Methenyltetrahydrofolate => Folinic acid. Folinic acid <=> 5,10-Methenyltetrahydrofolate + H2O (R02300, EC 2.1.2.10). Catalysed by glycine cleavage system T protein (aminomethyltransferase): gcvT.

[Other genes on the map]
gcvP (DM780_02910): glycine cleavage system P protein (glycine dehydrogenase) [K00281; EC 1.4.4.2]
lpdA (DM780_00700): dihydrolipoyl dehydrogenase [K00382; EC 1.8.1.4]
lpdA (DM780_01040): dihydrolipoyl dehydrogenase [K00382; EC 1.8.1.4]
gcvH (DM780_02005): glycine cleavage system H protein [K02437]

[Modules complete in this genome]
Glycine cleavage system (M00621)
